# Methylorubrum extorquens ATCC 55366

Carbohydrate-active enzymes of this genome, by CAZy family (locus or protein name [GenBank protein]).
Taxonomy ID: 408
Lineage: cellular organisms; Bacteria; Pseudomonadati; Pseudomonadota; Alphaproteobacteria; Hyphomicrobiales; Methylobacteriaceae; Methylorubrum
Glycoside Hydrolases (GH) in 47 proteins; GlycosylTransferases (GT) in 78 proteins; Carbohydrate Esterases (CE) in 3 proteins; Carbohydrate-Binding Modules (CBM) in 8 proteins

GH3
  KEC54_18690 (NagZ) [WHQ68400.1]
  KEC54_14240 [WHQ67569.1]
GH8
  KEC54_07855 [WHQ71452.1]
GH13
  KEC54_15270 (TreS) [WHQ67758.1]
  KEC54_11600 [WHQ72133.1]
GH13+GH13
  KEC54_15265 [WHQ67757.1]
GH15
  KEC54_24180 [WHQ69399.1]
  KEC54_07180 [WHQ71344.1]
  KEC54_25845 [WHQ69704.1]
GH23
  KEC54_13010 [WHQ72397.1]
  KEC54_21350 [WHQ68867.1]
  KEC54_00615 [WHQ72590.1]
  KEC54_05270 [WHQ71012.1]
  KEC54_17625 [WHQ68195.1]
  KEC54_24560 [WHQ69474.1]
  KEC54_10575 [WHQ71949.1]
  KEC54_15085 [WHQ67724.1]
  KEC54_19030 [WHQ68465.1]
  KEC54_14450 [WHQ67611.1]
GH24
  KEC54_13660 [WHQ72515.1]
  KEC54_20035 [WHQ68636.1]
  KEC54_08250 [WHQ71514.1]
  KEC54_24610 [WHQ69483.1]
GH25
  KEC54_21985 [WHQ68986.1]
GH65
  KEC54_00190 [WHQ70148.1]
  KEC54_00180 [WHQ70146.1]
  KEC54_03085 [WHQ70613.1]
GH77+GH13
  KEC54_15260 [WHQ67756.1]
GH102
  KEC54_08985 [WHQ71655.1]
GH103
  KEC54_27045 [WHQ69925.1]
  KEC54_05995 [WHQ71129.1]
  KEC54_16970 [WHQ68074.1]
  KEC54_18035 [WHQ68275.1]
GH176
  KEC54_09320 [WHQ71719.1]
GH186
  KEC54_20705 [WHQ68761.1]
  KEC54_11690 [WHQ72151.1]
  KEC54_15970 [WHQ67890.1]
GHnc
  KEC54_19110 [WHQ68479.1]
  KEC54_19725 [WHQ68589.1]
  KEC54_19625 [WHQ72779.1]
  KEC54_03485 [WHQ70681.1]
  KEC54_19115 [WHQ68480.1]
GT1
  KEC54_12130 [WHQ72230.1]
GT2
  KEC54_18190 [WHQ68306.1]
  KEC54_03260 [WHQ70639.1]
  KEC54_01485 [WHQ70361.1]
  KEC54_18185 [WHQ68305.1]
  KEC54_06465 [WHQ71213.1]
  KEC54_24300 [WHQ69423.1]
  KEC54_00825 [WHQ70242.1]
  KEC54_20710 (MdoH) [WHQ68762.1]
  KEC54_06980 [WHQ71307.1]
  KEC54_23610 [WHQ69291.1]
  KEC54_17795 [WHQ68227.1]
  KEC54_23415 [WHQ69255.1]
  KEC54_22530 [WHQ72810.1]
  KEC54_15975 (MdoH) [WHQ67891.1]
  KEC54_06955 [WHQ71302.1]
  KEC54_06630 [WHQ71239.1]
  KEC54_04220 [WHQ70812.1]
  KEC54_07845 (BcsA) [WHQ71450.1]
  KEC54_03255 [WHQ70638.1]
  KEC54_18870 [WHQ68434.1]
GT2+GT2
  KEC54_23850 [WHQ69338.1]
  KEC54_10670 [WHQ71967.1]
GT2+GT4
  KEC54_12550 [WHQ72311.1]
  KEC54_04145 [WHQ70798.1]
GT4
  KEC54_00810 [WHQ70239.1]
  KEC54_10175 [WHQ71874.1]
  KEC54_11335 [WHQ72082.1]
  KEC54_00830 [WHQ70243.1]
  KEC54_26290 [WHQ69786.1]
  KEC54_09310 [WHQ71717.1]
  KEC54_00800 [WHQ70238.1]
  KEC54_12580 [WHQ72317.1]
  KEC54_20770 [WHQ68770.1]
  KEC54_06985 [WHQ71308.1]
  KEC54_15120 [WHQ67731.1]
  KEC54_09325 [WHQ71720.1]
  KEC54_26470 [WHQ69820.1]
  KEC54_01615 [WHQ70378.1]
  KEC54_00805 [WHQ72593.1]
  KEC54_13970 [WHQ72574.1]
  KEC54_12585 [WHQ72318.1]
  KEC54_01060 [WHQ70287.1]
  KEC54_25900 [WHQ69715.1]
  KEC54_24650 [WHQ69491.1]
  KEC54_10495 [WHQ71936.1]
GT4+GT2
  KEC54_20900 [WHQ68786.1]
GT4+GT4
  KEC54_08020 [WHQ71471.1]
GT5
  KEC54_11595 (GlgA) [WHQ72132.1]
GT19
  KEC54_26760 (LpxB) [WHQ69875.1]
GT20
  KEC54_08930 [WHQ71644.1]
GT21
  KEC54_18980 (HpnI) [WHQ68456.1]
  KEC54_03880 [WHQ70757.1]
GT26
  KEC54_23180 [WHQ69208.1]
  KEC54_26465 [WHQ69819.1]
GT28
  KEC54_16400 (MurG) [WHQ67970.1]
GT30
  KEC54_16540 [WHQ67996.1]
GT35
  KEC54_11605 [WHQ72134.1]
GT41
  KEC54_15740 [WHQ67848.1]
GT51
  KEC54_07045 [WHQ71319.1]
  KEC54_03840 [WHQ70749.1]
  KEC54_04640 [WHQ70895.1]
  KEC54_08145 (PbpC) [WHQ71495.1]
  KEC54_14320 (MtgA) [WHQ67585.1]
  KEC54_27240 [WHQ69963.1]
  KEC54_20640 [WHQ68749.1]
GT107
  KEC54_14355 [WHQ67592.1]
GT119
  KEC54_16395 [WHQ67969.1]
GTnc
  KEC54_09145 [WHQ71685.1]
  KEC54_24130 [WHQ69389.1]
  KEC54_04150 [WHQ70799.1]
  KEC54_00795 [WHQ72592.1]
  KEC54_16450 [WHQ67979.1]
  KEC54_00815 [WHQ70240.1]
  KEC54_10050 (fragment) [WHQ71851.1]
CE4
  KEC54_09935 (PuuE) [WHQ71830.1]
CE9
  KEC54_24190 (NagA) [WHQ69401.1]
CE11
  KEC54_16440 [WHQ67977.1]
CBM48+GH13
  KEC54_15275 (GlgB) [WHQ67759.1]
  KEC54_17375 (GlgX) [WHQ68149.1]
  KEC54_15255 (TreZ) [WHQ67755.1]
  KEC54_08925 (GlgX) [WHQ71643.1]
CBM50
  KEC54_27075 [WHQ69930.1]
CBMnc
  KEC54_24765 [WHQ69513.1]
CBMnc+CBM57+CBM57+CBM57
  KEC54_23140 [WHQ69200.1]